Organism: Celeribacter ethanolicus. Proteins placed by automatic annotation (unreviewed entries).

Sub-pathway: sirohydrochlorin from precorrin-2
Step 1 of 1: precorrin-2 dehydrogenase (EC 1.3.1.76). Genes: CEW89_04660 (A0A291G9U8)
  precorrin-2 + NAD(+) = sirohydrochlorin + NADH + 2 H(+) [RHEA:15613]

Not placed at a step:
Other members. Genes: cobA (CEW89_03310, A0A291G9D1)

Pathway: siroheme biosynthesis (porphyrin-containing compound metabolism) in Celeribacter ethanolicus.
